Glutamate metabolism in Mycobacterium goodii X7B
Subsystem of EMBL GEMs Mycobacterium goodii X7B, a genome-scale metabolic model of Mycobacterium goodii X7B. It holds 5 reactions and 11 genes.
The model file names no subsystems; reactions are grouped by the subsystem or pathway that their identifiers have in BiGG, VMH, KEGG or MetaCyc, so a group may be only a fragment of its pathway.

1. Glutamine synthetase, EC 6.3.1.2
   ATP + L-Glutamate + Ammonium → ADP + L-Glutamine + H+ + Phosphate  (cytosol)
   Genes: WP_049743508.1 or WP_049743836.1 or (WP_049746006.1 and WP_049746008.1 and WP_049747342.1 and WP_083452987.1)

2. Glutamate synthase (NADPH), EC 1.4.1.13
   2-Oxoglutarate + L-Glutamine + H+ + NADPH → 2 L-Glutamate + NADP+  (cytosol)
   Genes: WP_049743691.1 and WP_049743692.1

3. Glutamate Decarboxylase, EC 4.1.1.15
   L-Glutamate + H+ → 4-Aminobutanoate + CO2  (cytosol)
   Genes: WP_049749164.1

4. Glutamate dehydrogenase  NAD, EC 1.4.1.4
   L-Glutamate + H2O + NAD+ → 2-Oxoglutarate + H+ + NADH + Ammonium  (cytosol)
   Genes: WP_049745744.1

5. Glutamate dehydrogenase (NADP), EC 1.4.1.4
   L-Glutamate + H2O + NADP+ ⇌ 2-Oxoglutarate + H+ + NADPH + Ammonium  (cytosol)
   Genes: WP_049745157.1